Cell wall organisation > cutin and suberin > cuticular lipid formation > monoacylglyceryl ester monomer biosynthesis
Cardamine hirsuta, MapMan bin assignment (PLAZA 5.0)

Identifier: 21.9.1.5
Parent bin: Cell wall organisation > cutin and suberin > cuticular lipid formation
Child terms with annotated genes: Cell wall organisation > cutin and suberin > cuticular lipid formation > monoacylglyceryl ester monomer biosynthesis > cutin sn-glycerol-3-phosphate acyltransferase (4); Cell wall organisation > cutin and suberin > cuticular lipid formation > monoacylglyceryl ester monomer biosynthesis > suberin sn-glycerol-3-phosphate acyltransferase (2)

Cell wall organisation > cutin and suberin > cuticular lipid formation > monoacylglyceryl ester monomer biosynthesis > cutin sn-glycerol-3-phosphate acyltransferase (4):
CARHR000740 CARHR132690 CARHR248500 CARHR248510

Cell wall organisation > cutin and suberin > cuticular lipid formation > monoacylglyceryl ester monomer biosynthesis > suberin sn-glycerol-3-phosphate acyltransferase (2):
- CARHR206790
- CARHR085980
